Organism: Gordonia humi. Proteins placed by automatic annotation (unreviewed entries).

Sub-pathway: (S)-dihydroorotate from bicarbonate
Step 1 of 3: carbamoyl-phosphate synthase (glutamine-hydrolyzing) (EC 6.3.5.5); glutaminase (EC 3.5.1.2). Genes: carA (BKA16_003035, A0A840F1Z4)
  hydrogencarbonate + L-glutamine + 2 ATP + H2O = carbamoyl phosphate + L-glutamate + 2 ADP + phosphate + 2 H(+) [RHEA:18633]
  L-glutamine + H2O = L-glutamate + NH4(+) [RHEA:15889]
Step 1 of 3: carbamoyl-phosphate synthase (glutamine-hydrolyzing) (EC 6.3.5.5); carbamoyl-phosphate synthase (ammonia) (EC 6.3.4.16). Genes: carB (BKA16_003034, A0A840EXV6)
  hydrogencarbonate + L-glutamine + 2 ATP + H2O = carbamoyl phosphate + L-glutamate + 2 ADP + phosphate + 2 H(+) [RHEA:18633]
  hydrogencarbonate + NH4(+) + 2 ATP = carbamoyl phosphate + 2 ADP + phosphate + 2 H(+) [RHEA:18029]
Step 2 of 3: aspartate carbamoyltransferase (EC 2.1.3.2). Genes: pyrB (BKA16_003038, A0A840F3J4)
  carbamoyl phosphate + L-aspartate = N-carbamoyl-L-aspartate + phosphate + H(+) [RHEA:20013]
Step 3 of 3: dihydroorotase (EC 3.5.2.3). Genes: pyrC (BKA16_003037, A0A840EU81)
  (S)-dihydroorotate + H2O = N-carbamoyl-L-aspartate + H(+) [RHEA:24296]

Sub-pathway: orotate from (S)-dihydroorotate (quinone route)
Step 1 of 1: dihydroorotate dehydrogenase (quinone) (EC 1.3.5.2). Genes: pyrD (BKA16_003150, A0A840F286)
  (S)-dihydroorotate + a quinone = orotate + a quinol [RHEA:30187]

Sub-pathway: UMP from orotate
Step 1 of 2: orotate phosphoribosyltransferase (EC 2.4.2.10). Genes: pyrE (BKA16_000966, A0A840EVQ8)
  orotidine 5'-phosphate + diphosphate = orotate + 5-phospho-alpha-D-ribose 1-diphosphate [RHEA:10380]
Step 2 of 2: orotidine-5'-phosphate decarboxylase (EC 4.1.1.23). Genes: BKA16_003033 (A0A840EY31)
  orotidine 5'-phosphate + H(+) = UMP + CO2 [RHEA:11596]

Pathway: UMP biosynthesis via de novo pathway (pyrimidine metabolism) in Gordonia humi.
